Nocardiopsis sp. ZS3416R2A

Carbohydrate-active enzymes of this genome, by CAZy family (locus or protein name [GenBank protein]).
Taxonomy ID: 3461151
Lineage: cellular organisms; Bacteria; Bacillati; Actinomycetota; Actinomycetes; Streptosporangiales; Nocardiopsidaceae; Nocardiopsis; unclassified Nocardiopsis
Glycoside Hydrolases (GH) in 60 proteins; GlycosylTransferases (GT) in 55 proteins; Polysaccharide Lyases (PL) in 5 proteins; Carbohydrate Esterases (CE) in 8 proteins; Auxiliary Activitys (AA) in 3 proteins; Carbohydrate-Binding Modules (CBM) in 27 proteins

GH1 (3): ACUKCB_02165 [YDJ00245.1]; ACUKCB_09125 [YDJ01544.1]; ACUKCB_15215 [YDI97644.1]
GH2 (2): ACUKCB_15750 [YDI97740.1]; ACUKCB_23975 (fragment) [YDI99235.1]
GH3 (3): ACUKCB_16145 [YDI97813.1]; ACUKCB_15210 [YDI97643.1]; ACUKCB_01450 [YDJ00119.1]
GH5 (2): ACUKCB_03595 [YDJ00508.1]; ACUKCB_20275 [YDI98571.1]
GH5+CBM2 (1): ACUKCB_08985 [YDJ01518.1]
GH6+CBM2 (1): ACUKCB_09565 [YDJ01628.1]
GH10 (1): ACUKCB_05990 [YDJ00955.1]
GH10+CBM2 (1): ACUKCB_08990 [YDJ01519.1]
GH13 (5): ACUKCB_10890 [YDJ01876.1]; ACUKCB_26705 [YDI99730.1]; ACUKCB_01640 [YDJ00156.1]; ACUKCB_05590 (TreY) [YDJ00877.1]; ACUKCB_26700 (TreS) [YDI99729.1]
GH13+CBM20 (1): ACUKCB_12370 [YDJ02153.1]
GH15 (3): ACUKCB_08880 [YDJ01499.1]; ACUKCB_03725 [YDJ02449.1]; ACUKCB_20310 (fragment) [YDI98578.1]
GH16 (1): ACUKCB_05290 [YDJ00821.1]
GH18 (1): ACUKCB_01920 [YDJ00205.1]
GH18+CBM5 (2): ACUKCB_16330 [YDI97848.1]; ACUKCB_16325 [YDI97847.1]
GH20 (2): ACUKCB_15180 [YDI97637.1]; ACUKCB_01125 [YDJ00058.1]
GH26 (1): ACUKCB_17275 [YDI98017.1]
GH31 (1): ACUKCB_19160 [YDI98360.1]
GH42 (1): ACUKCB_19155 [YDI98359.1]
GH43+CBM91 (1): ACUKCB_13370 [YDJ02332.1]
GH51 (2): ACUKCB_05180 (ArfA) [YDJ00801.1]; ACUKCB_04960 [YDJ00760.1]
GH74+CBM2 (1): ACUKCB_19145 [YDI98357.1]
GH77 (1): ACUKCB_14200 (MalQ) [YDI97452.1]
GH81 (1): ACUKCB_13565 [YDJ02367.1]
GH89 (1): ACUKCB_05220 [YDJ00808.1]
GH95 (1): ACUKCB_19150 [YDI98358.1]
GH114 (1): ACUKCB_03575 [YDJ00504.1]
GH178 (1): ACUKCB_00030 [YDI99852.1]
GH184 (2): ACUKCB_05015 [YDJ00771.1]; ACUKCB_16990 [YDI97963.1]
GHnc (6): ACUKCB_06235 [YDJ00997.1]; ACUKCB_17475 [YDI98052.1]; ACUKCB_14470 [YDI97501.1]; ACUKCB_22020 (fragment) [YDI98877.1]; ACUKCB_26085 [YDI99618.1]; ACUKCB_11850 (MltG) [YDJ02054.1]
GT1 (4): ACUKCB_02105 [YDJ00235.1]; ACUKCB_17260 (fragment) [YDI98014.1]; ACUKCB_23735 [YDI99190.1]; ACUKCB_21910 [YDI98855.1]
GT1+GT2 (1): ACUKCB_17265 (fragment) [YDI98015.1]
GT2 (15): ACUKCB_26300 [YDI99659.1]; ACUKCB_01245 [YDJ00082.1]; ACUKCB_26295 [YDI99658.1]; ACUKCB_01855 [YDJ00195.1]; ACUKCB_10060 [YDJ01720.1]; ACUKCB_16365 [YDI97855.1]; ACUKCB_10750 [YDJ01849.1]; ACUKCB_16870 [YDI97944.1]; ACUKCB_20190 [YDI98554.1]; ACUKCB_21010 [YDJ02635.1]; ACUKCB_00685 [YDI99972.1]; ACUKCB_20280 [YDI98572.1]; ACUKCB_16815 [YDJ02585.1]; ACUKCB_05580 [YDJ02473.1]; ACUKCB_01255 [YDJ00084.1]
GT4 (15): ACUKCB_12185 [YDJ02117.1]; ACUKCB_18765 (MshA) [YDI98286.1]; ACUKCB_16790 [YDI97929.1]; ACUKCB_01145 [YDJ00062.1]; ACUKCB_25405 [YDI99501.1]; ACUKCB_00745 [YDI99984.1]; ACUKCB_07615 [YDJ01252.1]; ACUKCB_02230 [YDJ00257.1]; ACUKCB_16030 [YDI97793.1]; ACUKCB_00040 [YDI99853.1]; ACUKCB_11575 [YDJ02004.1]; ACUKCB_16360 [YDI97854.1]; ACUKCB_04735 [YDJ00719.1]; ACUKCB_17080 (fragment) [YDI97980.1]; ACUKCB_25460 [YDI99510.1]
GT4+GT4 (1): ACUKCB_16775 [YDJ02584.1]
GT20 (1): ACUKCB_18315 [YDI98203.1]
GT28 (2): ACUKCB_02600 (MurG) [YDJ00323.1]; ACUKCB_03490 [YDJ00488.1]
GT39 (1): ACUKCB_17740 [YDI98100.1]
GT51 (4): ACUKCB_21465 [YDI98779.1]; ACUKCB_20705 [YDJ02629.1]; ACUKCB_26710 [YDI99731.1]; ACUKCB_00025 [YDI99851.1]
GT119 (4): ACUKCB_25715 [YDI99551.1]; ACUKCB_21065 [YDI98710.1]; ACUKCB_14030 (RodA) [YDI97424.1]; ACUKCB_02595 (FtsW) [YDJ00322.1]
GTnc (6): ACUKCB_16800 [YDI97931.1]; ACUKCB_26285 [YDI99656.1]; ACUKCB_26290 [YDI99657.1]; ACUKCB_01240 [YDJ00081.1]; ACUKCB_16300 [YDI97842.1]; ACUKCB_04040 [YDJ00592.1]
PL1 (2): ACUKCB_00710 [YDI99977.1]; ACUKCB_24465 [YDI99325.1]
PL1+PL9 (1): ACUKCB_11050 [YDJ01907.1]
PL11 (1): ACUKCB_05090 [YDJ00785.1]
CE4 (4): ACUKCB_02130 [YDJ02426.1]; ACUKCB_07340 [YDJ01201.1]; ACUKCB_02125 [YDJ00239.1]; ACUKCB_07335 [YDJ01200.1]
CE9 (1): ACUKCB_16060 (NagA) [YDI97798.1]
CE14 (3): ACUKCB_17025 (MshB) [YDI97970.1]; ACUKCB_13295 [YDJ02317.1]; ACUKCB_25850 (McA) [YDI99575.1]
AA10 (2): ACUKCB_20845 [YDI98675.1]; ACUKCB_09590 [YDJ01633.1]
AA10+CBM2 (1): ACUKCB_08980 [YDJ01517.1]
CBM2 (1): ACUKCB_26500 [YDI99691.1]
CBM2+GH18 (2): ACUKCB_27250 [YDJ02712.1]; ACUKCB_27245 [YDJ02711.1]
CBM2+GH48 (1): ACUKCB_08995 [YDJ01520.1]
CBM2+GH6 (1): ACUKCB_09000 [YDJ01521.1]
CBM4+GH9+CBM2 (1): ACUKCB_18530 [YDI98245.1]
CBM5 (2): ACUKCB_07395 [YDJ01212.1]; ACUKCB_21215 [YDI98734.1]
CBM6 (1): ACUKCB_17605 [YDI98075.1]
CBM6+GH3 (1): ACUKCB_19120 [YDI98352.1]
CBM13 (2): ACUKCB_04245 [YDJ00632.1]; ACUKCB_11200 [YDJ01935.1]
CBM34+GH13 (1): ACUKCB_05470 [YDJ00854.1]
CBM48+GH13 (3): ACUKCB_26690 (GlgB) [YDJ02705.1]; ACUKCB_05685 (TreZ) [YDJ00895.1]; ACUKCB_10235 (GlgX) [YDJ01753.1]
CBM51 (1): ACUKCB_03720 [YDJ00532.1]